Pathway: Streptomycin biosynthesis - Glycocaulis alkaliphilus
KEGG pathway gak00521
Organism: Glycocaulis alkaliphilus (Prokaryotes > Bacteria > Alphaproteobacteria > Glycocaulis)
The steps and any description are KEGG's general ones. This genome's genes are matched to them by orthology.
Class: Metabolism > Biosynthesis of other secondary metabolites

Streptomycin is an aminocyclitol-aminoglycoside antibiotic produced by Streptomyces griseus. Streptomycin consists of aminocyclitol (streptidine), 6-deoxyhexose (streptose), and N-methyl-L-glucosamine moieties, which are formed by independent biosynthetic pathways. All of the moieties are derived from D-glucose. The streptidine moiety is synthesized via myo-inositol, which is then oxidized at C-1 and transaminated to give scyllo-inosamine. After phosphorylation, the compound is transamidinated by arginine. The same procedure is repeated at the C-3 position. The streptose moiety is made from D-glucose via a dTDP-glucose pathway. The exact biosynthetic route for the N-methyl-L-glucosamine moiety is unknown, though the biosynthetic gene cluster have been proposed.

dTDP-L-Rha biosynthesis, Glc-1P => dTDP-L-Rha (module M00793, complete in this genome)
1. D-Glucose 1-phosphate => dTDP-glucose. dTTP + D-Glucose 1-phosphate <=> Diphosphate + dTDP-glucose (R02328, EC 2.7.7.24). Catalysed by glucose-1-phosphate thymidylyltransferase: X907_0502, X907_0543.
2. dTDP-glucose => dTDP-4-oxo-6-deoxy-D-glucose. dTDP-glucose <=> dTDP-4-oxo-6-deoxy-D-glucose + H2O (R06513, EC 4.2.1.46). Catalysed by dTDP-glucose 4,6-dehydratase: X907_0501, X907_0542.
3. dTDP-4-oxo-6-deoxy-D-glucose <=> dTDP-4-dehydro-beta-L-rhamnose (R06514, EC 5.1.3.13). Catalysed by dTDP-4-dehydrorhamnose 3,5-epimerase: X907_0929.
4. dTDP-4-dehydro-beta-L-rhamnose => dTDP-L-rhamnose. dTDP-L-rhamnose + NADP+ <=> dTDP-4-dehydro-beta-L-rhamnose + NADPH + H+ (R02777, EC 1.1.1.133). Catalysed by dTDP-4-dehydrorhamnose reductase: X907_0930.

Further reactions
  D-Glucose 1-phosphate <=> D-Glucose 6-phosphate (R08639, EC 5.4.2.2). Catalysed by phosphomannomutase / phosphoglucomutase: X907_0500, X907_0541.
  1D-myo-Inositol 3-phosphate => myo-Inositol. 1D-myo-Inositol 3-phosphate + H2O <=> myo-Inositol + Orthophosphate (R01187, EC 3.1.3.25). Catalysed by myo-inositol-1(or 4)-monophosphatase: X907_2378, X907_2648.

Compounds on the reference map, across all species
D-Glucose; D-Glucose 6-phosphate; D-Glucose 1-phosphate; myo-Inositol; Streptomycin; dTDP-4-dehydro-beta-L-rhamnose; 2,4,6/3,5-Pentahydroxycyclohexanone; dTDP-glucose; Streptidine 6-phosphate; Streptomycin 6-phosphate; 1-Amino-1-deoxy-scyllo-inositol; Dihydrostreptomycin 6-phosphate; 1-Amino-1-deoxy-scyllo-inositol 4-phosphate; 1-Guanidino-1-deoxy-scyllo-inositol 4-phosphate; 1D-1-Guanidino-3-amino-1,3-dideoxy-scyllo-inositol; dTDP-L-rhamnose; dTDP-L-dihydrostreptose; 1D-myo-Inositol 3-phosphate; 1-Guanidino-1-deoxy-scyllo-inositol; 1D-1-Guanidino-1-deoxy-3-dehydro-scyllo-inositol; O-(1->4)-alpha-L-Dihydrostreptosyl-streptidine 6-phosphate; NDP-N-methyl-L-glucosamine; N1-Amidinostreptamine 6-phosphate; dTDP-4-oxo-6-deoxy-D-glucose

Modules complete in this genome
  dTDP-L-Rha biosynthesis, Glc-1P => dTDP-L-Rha (M00793)

Related pathways
  Polyketide sugar unit biosynthesis
